Organism: Cordyceps militaris CM01. Proteins placed by automatic annotation (unreviewed entries).

Member: galactokinase (EC 2.7.1.6). Genes: CCM_00637 (G3J569)
  alpha-D-galactose + ATP = alpha-D-galactose 1-phosphate + ADP + H(+) [RHEA:13553]
Member: UDP-glucose--hexose-1-phosphate uridylyltransferase (EC 2.7.7.12). Genes: CCM_09317 (G3JU27)
  alpha-D-galactose 1-phosphate + UDP-alpha-D-glucose = alpha-D-glucose 1-phosphate + UDP-alpha-D-galactose [RHEA:13989]
Member: UDP-glucose 4-epimerase (EC 5.1.3.2). Genes: CCM_07583 (G3JQ81)
  UDP-alpha-D-glucose = UDP-alpha-D-galactose [RHEA:22168]

Pathway: galactose metabolism (carbohydrate metabolism) in Cordyceps militaris CM01.
